Organism: Cucumis sativus L.
Source: MapMan bin assignment (PLAZA 5.0)

Genes assigned to this bin (1):
- CsaV3_3G044470

MapMan bin: RNA processing > pre-mRNA splicing > U1/U2/U4/U5-associated Sm accessory ribonucleoprotein complex > component Sm-D1
Identifier: 16.2.2.2
Parent bin: RNA processing > pre-mRNA splicing > U1/U2/U4/U5-associated Sm accessory ribonucleoprotein complex
